Ubiquinone biosynthesis in Lasallia pustulata

Class: Cofactor biosynthesis. Proteins placed by automatic annotation (unreviewed entries).

Member: 3-demethoxyubiquinol 3-hydroxylase (EC 1.14.99.60). Genes: COQ7 (A0A1W5DDI5)
  a 5-methoxy-2-methyl-3-(all-trans-polyprenyl)benzene-1,4-diol + AH2 + O2 = a 3-demethylubiquinol + A + H2O [RHEA:50908]
Member: 4-hydroxy-3-methoxy-5-polyprenylbenzoate decarboxylase (EC 4.1.1.130). Genes: COQ4 (A0A1W5D691)
  a 4-hydroxy-3-methoxy-5-(all-trans-polyprenyl)benzoate + H(+) = a 2-methoxy-6-(all-trans-polyprenyl)phenol + CO2 [RHEA:81179]
Member: 4-hydroxy-3-polyprenylbenzoate 5-hydroxylase (EC 1.14.15.45); 2-methoxy-6-polyprenylphenol 4-hydroxylase (EC 1.14.15.46). Genes: COQ6 (A0A1W5DA90)
  a 4-hydroxy-3-(all-trans-polyprenyl)benzoate + 2 reduced [2Fe-2S]-[ferredoxin] + O2 + 2 H(+) = a 3,4-dihydroxy-5-(all-trans-polyprenyl)benzoate + 2 oxidized [2Fe-2S]-[ferredoxin] + H2O [RHEA:81195]
  a 2-methoxy-6-(all-trans-polyprenyl)phenol + 2 reduced [2Fe-2S]-[ferredoxin] + O2 + 2 H(+) = a 2-methoxy-6-(all-trans-polyprenyl)benzene-1,4-diol + 2 oxidized [2Fe-2S]-[ferredoxin] + H2O [RHEA:81183]
Other members. Genes: A0A1W5D1R8
